# RNA processing > RNA 3'-end processing > mRNA polyadenylation > Cleavage Factor I (CF-Im) complex > component CPFS5/CFIm25

Organism: Micromonas commoda
Source: MapMan bin assignment (PLAZA 5.0)

Genes assigned to this bin (1):
- MCO14G516

Identifier: 16.3.1.4.1
Parent bin: RNA processing > RNA 3'-end processing > mRNA polyadenylation > Cleavage Factor I (CF-Im) complex
